# Teichoic acid biosynthesis - Paucimonas lemoignei
KEGG pathway plg00552
Organism: Paucimonas lemoignei (Prokaryotes > Bacteria > Betaproteobacteria > Paucimonas)
The steps and any description are KEGG's general ones. This genome's genes are matched to them by orthology.
Class: Metabolism > Glycan biosynthesis and metabolism

Reactions
- di-trans,poly-cis-Undecaprenyl diphosphate => di-trans,poly-cis-Undecaprenyl phosphate. di-trans,poly-cis-Undecaprenyl diphosphate + H2O <=> di-trans,poly-cis-Undecaprenyl phosphate + Orthophosphate (R05627, EC 3.6.1.27). Catalysed by undecaprenyl-diphosphatase: uppP (NCTC10937_02537).
- UDP-N-acetyl-alpha-D-glucosamine => UDP-2-acetamido-4-dehydro-2,6-dideoxyglucose. UDP-N-acetyl-alpha-D-glucosamine <=> UDP-2-acetamido-4-dehydro-2,6-dideoxyglucose + H2O (R10266, EC 4.2.1.135). Catalysed by UDP-N-acetylglucosamine 4,6-dehydratase: capD2 (NCTC10937_03975).
